phosphatidylcholine biosynthesis II

Organism: Zea mays CML277
Source: MaizeGDB_E2P2_CML277 E2P2 pathway table (computationally predicted pathway/genome database)

Reactions in order:
1. S-adenosyl-L-methionine + O-phosphoethanolamine => H+ + S-adenosyl-L-homocysteine + N-methylethanolamine phosphate (EC 2.1.1.103; 2.1.1.103-RXN)
   enzyme: phosphoethanolamine N-methyltransferase, encoded by Zm00024ab046490, Zm00024ab110770, Zm00024ab115840, Zm00024ab158700, Zm00024ab225220, Zm00024ab226980, Zm00024ab254740, Zm00024ab269390, Zm00024ab300240, Zm00024ab348670, Zm00024ab353300, Zm00024ab368720, Zm00024ab375730
2. S-adenosyl-L-methionine + N-methylethanolamine phosphate => H+ + N-dimethylethanolamine phosphate + S-adenosyl-L-homocysteine (EC 2.1.1.103; RXN-5642)
   no enzyme is linked to this step in the database
3. S-adenosyl-L-methionine + N-dimethylethanolamine phosphate => H+ + phosphocholine + S-adenosyl-L-homocysteine (EC 2.1.1.103; RXN-5643)
   no enzyme is linked to this step in the database
4. H+ + phosphocholine + CTP => CDP-choline + diphosphate (EC 2.7.7.15; 2.7.7.15-RXN)
   enzyme: choline-phosphate cytidylyltransferase, encoded by Zm00024ab025310, Zm00024ab175110, Zm00024ab236880, Zm00024ab425120
5. a 1,2-diacyl-sn-glycerol + CDP-choline => a phosphatidylcholine + CMP + H+ (EC 2.7.8.2; RXN-5781)
   enzyme: diacylglycerol cholinephosphotransferase, encoded by Zm00024ab233760, Zm00024ab281870, Zm00024ab284020, Zm00024ab394810

Genes (21): Zm00024ab046490, Zm00024ab110770, Zm00024ab115840, Zm00024ab158700, Zm00024ab225220, Zm00024ab226980, Zm00024ab254740, Zm00024ab269390, Zm00024ab300240, Zm00024ab348670, Zm00024ab353300, Zm00024ab368720, Zm00024ab375730, Zm00024ab025310, Zm00024ab175110, Zm00024ab236880, Zm00024ab425120, Zm00024ab233760, Zm00024ab281870, Zm00024ab284020, Zm00024ab394810

Identifier: PWY4FS-2
Pathway class: Phosphatidylcholine Biosynthesis
Evidence in the reference record: experimental
References: PMID 11115895, 16666464, 16666397, 7998981

Summary (from the reference record of this pathway):
Phosphatidylcholine is one of the major constituents of membrane phospholipids (see superpathway of phospholipid biosynthesis II (plants)). The phosphatidylcholine biosynthetic pathways vary among different organisms. There are at least four alternative routes have been reported in plants. Two additional routes were reported in animals[PMID 438165] and bacteria[PMID 10858449]. 1) The Kennedy pathway (phosphatidylcholine biosynthesis I) depends on choline kinase and on the availability of choline. 2) The second pathway (depicted here) depends on three consecutive N-methylation steps that are carried out on phospho-bases, phosphoethanolamine, phospho-N-methylethanolamine, and phospho-N-dimethylethanolamine. 3) The third pathway (phosphatidylcholine biosynthesis III) depends on an initial N-methylation with phospho-base phosphoethanolamine, and followed by two downstream N-methylations on phosphatidyl-bases, phosphatidyl-N-methylethanolamine and phosphatidyl-N-dimethylethanolamine. In plants, phosphatidyl-N-methylethanolamine is believed to be derived from CDP-methylethanolamine, whereas in animals, it is a direct methylation product from phosphatidylethanolamine[PMID 438165]. 4) The forth pathway (phosphatidylcholine biosynthesis IV) depends on two N-methylations with phospho-base phosphoethanolamine and phospho-N-methylethanolamine, followed by a downstream N-methylation on phosphatidyl-base phosphatidyl-N-dimethylethanolamine. Radio tracer experiments with crude cell extracts suggested such a pathway in Lemna and carrot[PMID 16666464], but not in soybean. An Arabidopsis gene (AtNMT1) was isolated through functional complementation of a yeast mutant deficient in phosphatidylcholine. Assay of the AtNMT1 recombinant enzyme indicated that it catalyzes three sequential methylations of phosphoethanolamine to form phosphocholine[PMID 11115895].
